Organism: Varunaivibrio sulfuroxidans TC8, genome GCF_029318635.1 (Alphaproteobacteria); 5 of 13 orthologous groups of one pathway present.

- PanB, Ketopantoate hydroxymethyltransferase (COG0413; EC 2.1.2.11): P3M64_RS08615 (WP_132937721.1, 286 aa)
- PanC, Pantothenate synthetase (pantoate--beta-alanine ligase, AMP-forming) (COG0414; EC 6.3.2.1): P3M64_RS08620 (WP_132937720.1, 288 aa)
- CoaBC, Phosphopantothenoylcysteine synthetase (COG0452; EC 4.1.1.36;EC 6.3.2.5): P3M64_RS08010 (WP_243644680.1, 415 aa)
- CoaD, Phosphopantetheine adenylyltransferase (COG0669; EC 2.7.7.3): P3M64_RS01595 (WP_132939582.1, 167 aa)
- CoaE, Dephospho-CoA kinase (COG0237; EC 2.7.1.24): P3M64_RS09265 (WP_132937610.1, 198 aa)
Not found in this genome: PanE (COG1893), PanD (COG0853), GadA (COG0076), aPPS (COG1701), CoaA (COG1072), PanK (COG5146), PoK (COG1829), CAB4 (COG1019)

Pathway or system: Pantothenate/CoA biosynthesis.
